Putrescine biosynthesis via L-ornithine pathway in Selaginella moellendorffii

Class: Amine and polyamine biosynthesis. Proteins placed by automatic annotation (unreviewed entries).

Sub-pathway: putrescine from L-ornithine
Step 1 of 1: ornithine decarboxylase (EC 4.1.1.17). Genes: SELMODRAFT_232921 (D8S1M4), SELMODRAFT_236454 (D8T965)
  L-ornithine + H(+) = putrescine + CO2 [RHEA:22964]
